# Nitrotoluene degradation - Polynucleobacter paneuropaeus
KEGG pathway poh00633
Organism: Polynucleobacter paneuropaeus (Prokaryotes > Bacteria > Betaproteobacteria > Polynucleobacter)
Derived from the reference map by orthology, which does not show that the pathway is active here.
Class: Metabolism > Xenobiotics biodegradation and metabolism

[Reactions]
- Trinitrotoluene => 4-Hydroxylamino-2,6-dinitrotoluene. Trinitrotoluene + 2 NADPH + 2 H+ <=> 4-Hydroxylamino-2,6-dinitrotoluene + 2 NADP+ + H2O (R08014, EC 1.-.-.-). Catalysed by N-ethylmaleimide reductase: DPM16_03150.
- Trinitrotoluene => 4-Hydroxylamino-2,6-dinitrotoluene. Trinitrotoluene + 2 NADH + 2 H+ <=> 4-Hydroxylamino-2,6-dinitrotoluene + 2 NAD+ + H2O (R08017, EC 1.-.-.-). Catalysed by N-ethylmaleimide reductase: DPM16_03150.
- Trinitrotoluene => 2-Hydroxylamino-4,6-dinitrotoluene. Trinitrotoluene + 2 NADH + 2 H+ <=> 2-Hydroxylamino-4,6-dinitrotoluene + 2 NAD+ + H2O (R08042, EC 1.-.-.-). Catalysed by N-ethylmaleimide reductase: DPM16_03150.
